MapMan bin: Enzyme classification > EC_6 ligases
Species: Ceratophyllum demersum
Database: MapMan bin assignment (PLAZA 5.0)
Identifier: 50.6
Parent bin: Enzyme classification
Child terms with annotated genes: Enzyme classification > EC_6 ligases > EC_6.1 ligase forming carbon-oxygen bond (2); Enzyme classification > EC_6 ligases > EC_6.2 ligase forming carbon-sulfur bond (4); Enzyme classification > EC_6 ligases > EC_6.3 ligase forming carbon-nitrogen bond (3); Enzyme classification > EC_6 ligases > EC_6.6 ligase forming nitrogen-metal bond (1)

Enzyme classification > EC_6 ligases > EC_6.1 ligase forming carbon-oxygen bond (2):
- CDE05G0810
- CDE05G2747

Enzyme classification > EC_6 ligases > EC_6.2 ligase forming carbon-sulfur bond (4):
CDE02G2413 CDE03G0318 CDE04G2930 CDE08G1234

Enzyme classification > EC_6 ligases > EC_6.3 ligase forming carbon-nitrogen bond (3):
- CDE05G1166
- CDE05G3086
- CDE04G0745

Enzyme classification > EC_6 ligases > EC_6.6 ligase forming nitrogen-metal bond (1):
- CDE02G1568
